One subsystem of 7998 (GEMsforTrophicLevels), a genome-scale metabolic model of Ictalurus punctatus: 67 reactions and 12 genes.

- AMP + butyryl-CoA + PPi <-> ATP + butyrate + CoA in the cytosol. Carboxylic Acid:Coa Ligase (AMP-Forming) (EC 6.2.1.2), encoded by ENSIPUG00000009728 or ENSIPUG00000017496.
- AMP + pentanoyl-CoA + PPi <-> ATP + CoA + valeric acid in the cytosol. Butyrate Coenzyme A Ligase (EC 6.2.1.2), encoded by ENSIPUG00000009728 or ENSIPUG00000017496.
- AMP + hexanoyl-CoA + PPi <-> ATP + CoA + hexanoic acid in the cytosol. Butyrate Coenzyme A Ligase (EC 6.2.1.2), encoded by ENSIPUG00000009728 or ENSIPUG00000017496.
- AMP + heptanoyl-CoA + PPi <-> ATP + CoA + heptylic acid in the cytosol. Butyrate Coenzyme A Ligase (EC 6.2.1.2), encoded by ENSIPUG00000009728 or ENSIPUG00000017496.
- AMP + octanoyl-CoA + PPi <-> ATP + CoA + octanoic acid in the cytosol. HMR_0174 (EC 6.2.1.2), encoded by ENSIPUG00000009728 or ENSIPUG00000017496.
- AMP + nonanoyl-CoA + PPi <-> ATP + CoA + nonanoic acid in the cytosol. Butyrate Coenzyme A Ligase (EC 6.2.1.2), encoded by ENSIPUG00000009728 or ENSIPUG00000017496.
- AMP + decanoyl-CoA + PPi <-> ATP + CoA + decanoic acid in the cytosol. Butyrate Coenzyme A Ligase (EC 6.2.1.2), encoded by ENSIPUG00000009728 or ENSIPUG00000017496.
- AMP + PPi + undecanoyl-CoA <-> ATP + CoA + undecylic acid in the cytosol. Butyrate Coenzyme A Ligase (EC 6.2.1.2), encoded by ENSIPUG00000009728 or ENSIPUG00000017496.
- AMP + lauroyl-CoA + PPi <-> ATP + CoA + lauric acid in the cytosol. Long-Chain-Fatty-Acid Coenzyme A Ligase (EC 6.2.1.3), encoded by ENSIPUG00000000524 or ENSIPUG00000010613 or ENSIPUG00000011919 or ENSIPUG00000014771 or ENSIPUG00000015944 or ENSIPUG00000016471 or ENSIPUG00000021455 or ENSIPUG00000023501.
- AMP + PPi + tridecanoyl-CoA <-> ATP + CoA + tridecylic acid in the cytosol. Long-Chain-Fatty-Acid Coenzyme A Ligase (EC 6.2.1.3), encoded by ENSIPUG00000000524 or ENSIPUG00000010613 or ENSIPUG00000011919 or ENSIPUG00000014771 or ENSIPUG00000015944 or ENSIPUG00000016471 or ENSIPUG00000021455 or ENSIPUG00000023501.
- AMP + myristoyl-CoA + PPi <-> ATP + CoA + myristic acid in the cytosol. HMR_0196 (EC 6.2.1.3), encoded by ENSIPUG00000000524 or ENSIPUG00000010613 or ENSIPUG00000011919 or ENSIPUG00000014771 or ENSIPUG00000015944 or ENSIPUG00000016471 or ENSIPUG00000021455 or ENSIPUG00000023501.
- (9E)-tetradecenoic acid + ATP + CoA <-> (9E)-tetradecenoyl-CoA + AMP + PPi in the cytosol. Long-Chain-Fatty-Acid Coenzyme A Ligase (EC 6.2.1.3), encoded by ENSIPUG00000000524 or ENSIPUG00000010613 or ENSIPUG00000011919 or ENSIPUG00000014771 or ENSIPUG00000015944 or ENSIPUG00000016471 or ENSIPUG00000021455 or ENSIPUG00000023501.
- (7Z)-tetradecenoic acid + ATP + CoA <-> (7Z)-tetradecenoyl-CoA + AMP + PPi in the cytosol. Long-Chain-Fatty-Acid Coenzyme A Ligase (EC 6.2.1.3), encoded by ENSIPUG00000000524 or ENSIPUG00000010613 or ENSIPUG00000011919 or ENSIPUG00000014771 or ENSIPUG00000015944 or ENSIPUG00000016471 or ENSIPUG00000021455 or ENSIPUG00000023501.
- 5-tetradecenoyl-CoA + AMP + PPi <-> ATP + CoA + physeteric acid in the cytosol. Long-Chain-Fatty-Acid Coenzyme A Ligase (EC 6.2.1.3), encoded by ENSIPUG00000000524 or ENSIPUG00000010613 or ENSIPUG00000011919 or ENSIPUG00000014771 or ENSIPUG00000015944 or ENSIPUG00000016471 or ENSIPUG00000021455 or ENSIPUG00000023501.
- AMP + pentadecanoyl-CoA + PPi <-> ATP + CoA + pentadecylic acid in the cytosol. HMR_0213 (EC 6.2.1.3), encoded by ENSIPUG00000000524 or ENSIPUG00000010613 or ENSIPUG00000011919 or ENSIPUG00000014771 or ENSIPUG00000015944 or ENSIPUG00000016471 or ENSIPUG00000021455 or ENSIPUG00000023501.
- AMP + palmitoyl-CoA + PPi <-> ATP + CoA + palmitate in the cytosol. HMR_0217 (EC 6.2.1.3), encoded by ENSIPUG00000000524 or ENSIPUG00000010613 or ENSIPUG00000011919 or ENSIPUG00000014771 or ENSIPUG00000015944 or ENSIPUG00000016471 or ENSIPUG00000021455 or ENSIPUG00000023501. PMID 8584017, 10548543, 17379924, 17681178.
- AMP + palmitoleoyl-CoA + PPi <-> ATP + CoA + palmitolate in the cytosol. HMR_0226 (EC 6.2.1.3), encoded by ENSIPUG00000000524 or ENSIPUG00000010613 or ENSIPUG00000011919 or ENSIPUG00000014771 or ENSIPUG00000015944 or ENSIPUG00000016471 or ENSIPUG00000021455 or ENSIPUG00000023501. PMID 8584017, 9784915, 10479480.
- 7-hexadecenoyl-CoA + AMP + PPi <-> 7-palmitoleic acid + ATP + CoA in the cytosol. Long-Chain-Fatty-Acid Coenzyme A Ligase (EC 6.2.1.3), encoded by ENSIPUG00000000524 or ENSIPUG00000010613 or ENSIPUG00000011919 or ENSIPUG00000014771 or ENSIPUG00000015944 or ENSIPUG00000016471 or ENSIPUG00000021455 or ENSIPUG00000023501.
- AMP + heptadecanoyl-CoA + PPi <-> ATP + CoA + margaric acid in the cytosol. HMR_0237 (EC 6.2.1.3), encoded by ENSIPUG00000000524 or ENSIPUG00000010613 or ENSIPUG00000011919 or ENSIPUG00000014771 or ENSIPUG00000015944 or ENSIPUG00000016471 or ENSIPUG00000021455 or ENSIPUG00000023501.
- (10Z)-heptadecenoic acid + ATP + CoA <-> (10Z)-heptadecenoyl-CoA + AMP + PPi in the cytosol. Long-Chain-Fatty-Acid Coenzyme A Ligase (EC 6.2.1.3), encoded by ENSIPUG00000000524 or ENSIPUG00000010613 or ENSIPUG00000011919 or ENSIPUG00000014771 or ENSIPUG00000015944 or ENSIPUG00000016471 or ENSIPUG00000021455 or ENSIPUG00000023501.
- 9-heptadecenoyl-CoA + AMP + PPi <-> 9-heptadecylenic acid + ATP + CoA in the cytosol. Long-Chain-Fatty-Acid Coenzyme A Ligase (EC 6.2.1.3), encoded by ENSIPUG00000000524 or ENSIPUG00000010613 or ENSIPUG00000011919 or ENSIPUG00000014771 or ENSIPUG00000015944 or ENSIPUG00000016471 or ENSIPUG00000021455 or ENSIPUG00000023501.
- AMP + PPi + stearoyl-CoA <-> ATP + CoA + stearate in the cytosol. HMR_0249 (EC 6.2.1.3), encoded by ENSIPUG00000000524 or ENSIPUG00000010613 or ENSIPUG00000011919 or ENSIPUG00000014771 or ENSIPUG00000015944 or ENSIPUG00000016471 or ENSIPUG00000019348 or ENSIPUG00000019364 or ENSIPUG00000021455 or ENSIPUG00000023501. PMID 8584017.
- (13Z)-octadecenoic acid + ATP + CoA <-> (13Z)-octadecenoyl-CoA + AMP + PPi in the cytosol. Long-Chain-Fatty-Acid Coenzyme A Ligase (EC 6.2.1.3), encoded by ENSIPUG00000000524 or ENSIPUG00000010613 or ENSIPUG00000011919 or ENSIPUG00000014771 or ENSIPUG00000015944 or ENSIPUG00000016471 or ENSIPUG00000021455 or ENSIPUG00000023501.
- (13Z)-octadecenoyl-CoA + AMP + PPi <-> (7Z)-octadecenoic acid + ATP + CoA in the cytosol. Long-Chain-Fatty-Acid Coenzyme A Ligase (EC 6.2.1.3), encoded by ENSIPUG00000000524 or ENSIPUG00000010613 or ENSIPUG00000011919 or ENSIPUG00000014771 or ENSIPUG00000015944 or ENSIPUG00000016471 or ENSIPUG00000021455 or ENSIPUG00000023501.
- AMP + cis-vaccenoyl-CoA + PPi <-> ATP + cis-vaccenic acid + CoA in the cytosol. HMR_0259 (EC 6.2.1.3), encoded by ENSIPUG00000000524 or ENSIPUG00000010613 or ENSIPUG00000011919 or ENSIPUG00000014771 or ENSIPUG00000015944 or ENSIPUG00000016471 or ENSIPUG00000021455 or ENSIPUG00000023501.
- ATP + CoA + oleate -> AMP + oleoyl-CoA + PPi in the cytosol. HMR_0263 (EC 6.2.1.3), encoded by ENSIPUG00000000524 or ENSIPUG00000010613 or ENSIPUG00000011919 or ENSIPUG00000014771 or ENSIPUG00000015944 or ENSIPUG00000016471 or ENSIPUG00000021455 or ENSIPUG00000023501. PMID 8584017.
- (9E)-octadecenoyl-CoA + AMP + PPi <-> ATP + CoA + elaidate in the cytosol. Long-Chain-Fatty-Acid Coenzyme A Ligase (EC 6.2.1.3), encoded by ENSIPUG00000000524 or ENSIPUG00000010613 or ENSIPUG00000011919 or ENSIPUG00000014771 or ENSIPUG00000015944 or ENSIPUG00000016471 or ENSIPUG00000021455 or ENSIPUG00000023501.
- (6Z,9Z)-octadecadienoic acid + ATP + CoA <-> (6Z,9Z)-octadecadienoyl-CoA + AMP + PPi in the cytosol. HMR_0275 (EC 6.2.1.3), encoded by ENSIPUG00000000524 or ENSIPUG00000010613 or ENSIPUG00000011919 or ENSIPUG00000014771 or ENSIPUG00000015944 or ENSIPUG00000016471 or ENSIPUG00000021455 or ENSIPUG00000023501.
- AMP + nonadecanoyl-CoA + PPi <-> ATP + CoA + nonadecylic acid in the cytosol. Long-Chain-Fatty-Acid Coenzyme A Ligase (EC 6.2.1.3), encoded by ENSIPUG00000000524 or ENSIPUG00000010613 or ENSIPUG00000011919 or ENSIPUG00000014771 or ENSIPUG00000015944 or ENSIPUG00000016471 or ENSIPUG00000021455 or ENSIPUG00000023501.
- AMP + eicosanoyl-CoA + PPi <-> ATP + CoA + eicosanoate in the cytosol. HMR_0283 (EC 6.2.1.3), encoded by ENSIPUG00000000524 or ENSIPUG00000010613 or ENSIPUG00000011919 or ENSIPUG00000014771 or ENSIPUG00000015944 or ENSIPUG00000016471 or ENSIPUG00000021455 or ENSIPUG00000023501.
- (13Z)-eicosenoic acid + ATP + CoA <-> (13Z)-eicosenoyl-CoA + AMP + PPi in the cytosol. Long-Chain-Fatty-Acid Coenzyme A Ligase (EC 6.2.1.3), encoded by ENSIPUG00000000524 or ENSIPUG00000010613 or ENSIPUG00000011919 or ENSIPUG00000014771 or ENSIPUG00000015944 or ENSIPUG00000016471 or ENSIPUG00000021455 or ENSIPUG00000023501.
- (11Z)-eicosenoyl-CoA + AMP + PPi <-> ATP + cis-gondoic acid + CoA in the cytosol. Long-Chain-Fatty-Acid Coenzyme A Ligase (EC 6.2.1.3), encoded by ENSIPUG00000000524 or ENSIPUG00000010613 or ENSIPUG00000011919 or ENSIPUG00000014771 or ENSIPUG00000015944 or ENSIPUG00000016471 or ENSIPUG00000021455 or ENSIPUG00000023501.
- 9-eicosenoic acid + ATP + CoA <-> 9-eicosenoyl-CoA + AMP + PPi in the cytosol. Long-Chain-Fatty-Acid Coenzyme A Ligase (EC 6.2.1.3), encoded by ENSIPUG00000000524 or ENSIPUG00000010613 or ENSIPUG00000011919 or ENSIPUG00000014771 or ENSIPUG00000015944 or ENSIPUG00000016471 or ENSIPUG00000021455 or ENSIPUG00000023501.
- (8Z,11Z)-eicosadienoyl-CoA + AMP + PPi <-> 8,11-eicosadienoic acid + ATP + CoA in the cytosol. Long-Chain-Fatty-Acid Coenzyme A Ligase (EC 6.2.1.3), encoded by ENSIPUG00000000524 or ENSIPUG00000010613 or ENSIPUG00000011919 or ENSIPUG00000014771 or ENSIPUG00000015944 or ENSIPUG00000016471 or ENSIPUG00000021455 or ENSIPUG00000023501.
- (5Z,8Z,11Z)-eicosatrienoyl-CoA + AMP + PPi <-> ATP + CoA + mead acid in the cytosol. Long-Chain-Fatty-Acid Coenzyme A Ligase (EC 6.2.1.3), encoded by ENSIPUG00000000524 or ENSIPUG00000010613 or ENSIPUG00000011919 or ENSIPUG00000014771 or ENSIPUG00000015944 or ENSIPUG00000016471 or ENSIPUG00000021455 or ENSIPUG00000023501.
- AMP + heneicosanoyl-CoA + PPi <-> ATP + CoA + henicosanoic acid in the cytosol. Long-Chain-Fatty-Acid Coenzyme A Ligase (EC 6.2.1.3), encoded by ENSIPUG00000000524 or ENSIPUG00000010613 or ENSIPUG00000011919 or ENSIPUG00000014771 or ENSIPUG00000015944 or ENSIPUG00000016471 or ENSIPUG00000021455 or ENSIPUG00000023501.
- AMP + docosanoyl-CoA + PPi <-> ATP + behenic acid + CoA in the cytosol. HMR_0313 (EC 6.2.1.3), encoded by ENSIPUG00000000524 or ENSIPUG00000010613 or ENSIPUG00000011919 or ENSIPUG00000014771 or ENSIPUG00000015944 or ENSIPUG00000016471 or ENSIPUG00000021455 or ENSIPUG00000023501.
- (13Z)-docosenoyl-CoA + AMP + PPi <-> ATP + cis-erucic acid + CoA in the cytosol. Long-Chain-Fatty-Acid Coenzyme A Ligase (EC 6.2.1.3), encoded by ENSIPUG00000000524 or ENSIPUG00000010613 or ENSIPUG00000011919 or ENSIPUG00000014771 or ENSIPUG00000015944 or ENSIPUG00000016471 or ENSIPUG00000021455 or ENSIPUG00000023501.
- (11Z)-docosenoyl-CoA + AMP + PPi <-> ATP + cis-cetoleic acid + CoA in the cytosol. Long-Chain-Fatty-Acid Coenzyme A Ligase (EC 6.2.1.3), encoded by ENSIPUG00000000524 or ENSIPUG00000010613 or ENSIPUG00000011919 or ENSIPUG00000014771 or ENSIPUG00000015944 or ENSIPUG00000016471 or ENSIPUG00000021455 or ENSIPUG00000023501.
- AMP + PPi + tricosanoyl-CoA <-> ATP + CoA + tricosanoic acid in the cytosol. Long-Chain-Fatty-Acid Coenzyme A Ligase (EC 6.2.1.3), encoded by ENSIPUG00000000524 or ENSIPUG00000010613 or ENSIPUG00000011919 or ENSIPUG00000014771 or ENSIPUG00000015944 or ENSIPUG00000016471 or ENSIPUG00000021455 or ENSIPUG00000023501.
- AMP + PPi + tetracosanoyl-CoA <-> ATP + CoA + lignocerate in the cytosol. HMR_0331 (EC 6.2.1.3), encoded by ENSIPUG00000000524 or ENSIPUG00000010613 or ENSIPUG00000011919 or ENSIPUG00000014771 or ENSIPUG00000015944 or ENSIPUG00000016471 or ENSIPUG00000021455 or ENSIPUG00000023501.
- (15Z)-tetracosenoyl-CoA + AMP + PPi <-> ATP + CoA + nervonic acid in the cytosol. HMR_0337 (EC 6.2.1.3), encoded by ENSIPUG00000000524 or ENSIPUG00000010613 or ENSIPUG00000011919 or ENSIPUG00000014771 or ENSIPUG00000015944 or ENSIPUG00000016471 or ENSIPUG00000021455 or ENSIPUG00000023501.
- AMP + hexacosanoyl-CoA + PPi <-> ATP + cerotic acid + CoA in the cytosol. HMR_0341 (EC 6.2.1.3), encoded by ENSIPUG00000000524 or ENSIPUG00000010613 or ENSIPUG00000011919 or ENSIPUG00000014771 or ENSIPUG00000015944 or ENSIPUG00000016471 or ENSIPUG00000021455 or ENSIPUG00000023501.
- AMP + hexacosenoyl-CoA + PPi <-> ATP + CoA + ximenic acid in the cytosol. Long-Chain-Fatty-Acid Coenzyme A Ligase (EC 6.2.1.3), encoded by ENSIPUG00000000524 or ENSIPUG00000010613 or ENSIPUG00000011919 or ENSIPUG00000014771 or ENSIPUG00000015944 or ENSIPUG00000016471 or ENSIPUG00000021455 or ENSIPUG00000023501.
- AMP + linolenoyl-CoA + PPi <-> ATP + CoA + linolenate in the cytosol. HMR_0349 (EC 6.2.1.3), encoded by ENSIPUG00000000524 or ENSIPUG00000010613 or ENSIPUG00000011919 or ENSIPUG00000014771 or ENSIPUG00000015944 or ENSIPUG00000016471 or ENSIPUG00000021455 or ENSIPUG00000023501.
- (6Z,9Z,12Z,15Z)-octadecatetraenoyl-CoA + AMP + PPi <-> ATP + CoA + stearidonic acid in the cytosol. HMR_0353 (EC 6.2.1.3), encoded by ENSIPUG00000000524 or ENSIPUG00000010613 or ENSIPUG00000011919 or ENSIPUG00000014771 or ENSIPUG00000015944 or ENSIPUG00000016471 or ENSIPUG00000021455 or ENSIPUG00000023501.
- (8Z,11Z,14Z,17Z)-eicosatetraenoyl-CoA + AMP + PPi <-> ATP + CoA + omega-3-arachidonic acid in the cytosol. HMR_0357 (EC 6.2.1.3), encoded by ENSIPUG00000000524 or ENSIPUG00000010613 or ENSIPUG00000011919 or ENSIPUG00000014771 or ENSIPUG00000015944 or ENSIPUG00000016471 or ENSIPUG00000021455 or ENSIPUG00000023501.
- (5Z,8Z,11Z,14Z,17Z)-eicosapentaenoyl-CoA + AMP + PPi <-> ATP + CoA + EPA in the cytosol. HMR_0361 (EC 6.2.1.3), encoded by ENSIPUG00000000524 or ENSIPUG00000010613 or ENSIPUG00000011919 or ENSIPUG00000014771 or ENSIPUG00000015944 or ENSIPUG00000016471 or ENSIPUG00000021455 or ENSIPUG00000023501. PMID 10479480, 9784915.
- (7Z,10Z,13Z,16Z,19Z)-docosapentaenoyl-CoA + AMP + PPi <-> ATP + CoA + DPA in the cytosol. HMR_0365 (EC 6.2.1.3), encoded by ENSIPUG00000000524 or ENSIPUG00000010613 or ENSIPUG00000011919 or ENSIPUG00000014771 or ENSIPUG00000015944 or ENSIPUG00000016471 or ENSIPUG00000021455 or ENSIPUG00000023501.
- (9Z,12Z,15Z,18Z,21Z)-TPA + ATP + CoA <-> (9Z,12Z,15Z,18Z,21Z)-tetracosapentaenoyl-CoA + AMP + PPi in the cytosol. HMR_0369 (EC 6.2.1.3), encoded by ENSIPUG00000000524 or ENSIPUG00000010613 or ENSIPUG00000011919 or ENSIPUG00000014771 or ENSIPUG00000015944 or ENSIPUG00000016471 or ENSIPUG00000021455 or ENSIPUG00000023501.
- (6Z,9Z,12Z,15Z,18Z,21Z)-THA + ATP + CoA <-> (6Z,9Z,12Z,15Z,18Z,21Z)-tetracosahexaenoyl-CoA + AMP + PPi in the cytosol. HMR_0373 (EC 6.2.1.3), encoded by ENSIPUG00000000524 or ENSIPUG00000010613 or ENSIPUG00000011919 or ENSIPUG00000014771 or ENSIPUG00000015944 or ENSIPUG00000016471 or ENSIPUG00000021455 or ENSIPUG00000023501. PMID 9784915.
- (4Z,7Z,10Z,13Z,16Z,19Z)-docosahexaenoyl-CoA + AMP + PPi <-> ATP + CoA + DHA in the cytosol. HMR_0377 (EC 6.2.1.3), encoded by ENSIPUG00000000524 or ENSIPUG00000010613 or ENSIPUG00000011919 or ENSIPUG00000014771 or ENSIPUG00000015944 or ENSIPUG00000016471 or ENSIPUG00000021455 or ENSIPUG00000023501.
- (11Z,14Z,17Z)-eicosatrienoic acid + ATP + CoA <-> (11Z,14Z,17Z)-eicosatrienoyl-CoA + AMP + PPi in the cytosol. Long-Chain-Fatty-Acid Coenzyme A Ligase (EC 6.2.1.3), encoded by ENSIPUG00000000524 or ENSIPUG00000010613 or ENSIPUG00000011919 or ENSIPUG00000014771 or ENSIPUG00000015944 or ENSIPUG00000016471 or ENSIPUG00000021455 or ENSIPUG00000023501.
- 13,16,19-docosatrienoic acid + ATP + CoA <-> 13,16,19-docosatrienoyl-CoA + AMP + PPi in the cytosol. Long-Chain-Fatty-Acid Coenzyme A Ligase (EC 6.2.1.3), encoded by ENSIPUG00000000524 or ENSIPUG00000010613 or ENSIPUG00000011919 or ENSIPUG00000014771 or ENSIPUG00000015944 or ENSIPUG00000016471 or ENSIPUG00000021455 or ENSIPUG00000023501.
- 10,13,16,19-docosatetraenoic acid + ATP + CoA <-> 10,13,16,19-docosatetraenoyl-CoA + AMP + PPi in the cytosol. Long-Chain-Fatty-Acid Coenzyme A Ligase (EC 6.2.1.3), encoded by ENSIPUG00000000524 or ENSIPUG00000010613 or ENSIPUG00000011919 or ENSIPUG00000014771 or ENSIPUG00000015944 or ENSIPUG00000016471 or ENSIPUG00000021455 or ENSIPUG00000023501.
- 12,15,18,21-tetracosatetraenoic acid + ATP + CoA <-> 12,15,18,21-tetracosatetraenoyl-CoA + AMP + PPi in the cytosol. Long-Chain-Fatty-Acid Coenzyme A Ligase (EC 6.2.1.3), encoded by ENSIPUG00000000524 or ENSIPUG00000010613 or ENSIPUG00000011919 or ENSIPUG00000014771 or ENSIPUG00000015944 or ENSIPUG00000016471 or ENSIPUG00000021455 or ENSIPUG00000023501.
- AMP + linoleoyl-CoA + PPi <-> ATP + CoA + linoleate in the cytosol. HMR_0397 (EC 6.2.1.3), encoded by ENSIPUG00000000524 or ENSIPUG00000010613 or ENSIPUG00000011919 or ENSIPUG00000014771 or ENSIPUG00000015944 or ENSIPUG00000016471 or ENSIPUG00000021455 or ENSIPUG00000023501. PMID 8584017.
- AMP + gamma-linolenoyl-CoA + PPi <-> ATP + CoA + gamma-linolenate in the cytosol. HMR_0401 (EC 6.2.1.3), encoded by ENSIPUG00000000524 or ENSIPUG00000010613 or ENSIPUG00000011919 or ENSIPUG00000014771 or ENSIPUG00000015944 or ENSIPUG00000016471 or ENSIPUG00000021455 or ENSIPUG00000023501. PMID 8584017.
- AMP + dihomo-gamma-linolenoyl-CoA + PPi <-> ATP + CoA + dihomo-gamma-linolenate in the cytosol. HMR_0405 (EC 6.2.1.3), encoded by ENSIPUG00000000524 or ENSIPUG00000010613 or ENSIPUG00000011919 or ENSIPUG00000014771 or ENSIPUG00000015944 or ENSIPUG00000016471 or ENSIPUG00000021455 or ENSIPUG00000023501.
- AMP + arachidonyl-CoA + PPi <-> arachidonate + ATP + CoA in the cytosol. HMR_0409 (EC 6.2.1.3), encoded by ENSIPUG00000000524 or ENSIPUG00000010613 or ENSIPUG00000011919 or ENSIPUG00000014771 or ENSIPUG00000015944 or ENSIPUG00000016471 or ENSIPUG00000021455 or ENSIPUG00000023501. PMID 8584017, 12525535, 11889465.
- (7Z,10Z,13Z,16Z)-docosatetraenoyl-CoA + AMP + PPi <-> adrenic acid + ATP + CoA in the cytosol. HMR_0413 (EC 6.2.1.3), encoded by ENSIPUG00000000524 or ENSIPUG00000010613 or ENSIPUG00000011919 or ENSIPUG00000014771 or ENSIPUG00000015944 or ENSIPUG00000016471 or ENSIPUG00000021455 or ENSIPUG00000023501.
- (9Z,12Z,15Z,18Z)-TTA + ATP + CoA <-> (9Z,12Z,15Z,18Z)-tetracosatetraenoyl-CoA + AMP + PPi in the cytosol. HMR_0417 (EC 6.2.1.3), encoded by ENSIPUG00000000524 or ENSIPUG00000010613 or ENSIPUG00000011919 or ENSIPUG00000014771 or ENSIPUG00000015944 or ENSIPUG00000016471 or ENSIPUG00000021455 or ENSIPUG00000023501.
- (6Z,9Z,12Z,15Z,18Z)-TPA + ATP + CoA <-> (6Z,9Z,12Z,15Z,18Z)-tetracosapentaenoyl-CoA + AMP + PPi in the cytosol. HMR_0421 (EC 6.2.1.3), encoded by ENSIPUG00000000524 or ENSIPUG00000010613 or ENSIPUG00000011919 or ENSIPUG00000014771 or ENSIPUG00000015944 or ENSIPUG00000016471 or ENSIPUG00000021455 or ENSIPUG00000023501. PMID 10479480, 9784915.
- (4Z,7Z,10Z,13Z,16Z)-DPA + ATP + CoA <-> (4Z,7Z,10Z,13Z,16Z)-docosapentaenoyl-CoA + AMP + PPi in the cytosol. HMR_0425 (EC 6.2.1.3), encoded by ENSIPUG00000000524 or ENSIPUG00000010613 or ENSIPUG00000011919 or ENSIPUG00000014771 or ENSIPUG00000015944 or ENSIPUG00000016471 or ENSIPUG00000021455 or ENSIPUG00000023501.
- (11Z,14Z)-eicosadienoic acid + ATP + CoA <-> (11Z,14Z)-eicosadienoyl-CoA + AMP + PPi in the cytosol. Long-Chain-Fatty-Acid Coenzyme A Ligase (EC 6.2.1.3), encoded by ENSIPUG00000000524 or ENSIPUG00000010613 or ENSIPUG00000011919 or ENSIPUG00000014771 or ENSIPUG00000015944 or ENSIPUG00000016471 or ENSIPUG00000021455 or ENSIPUG00000023501.
- (13Z,16Z)-docosadienoic acid + ATP + CoA <-> (13Z,16Z)-docosadienoyl-CoA + AMP + PPi in the cytosol. Long-Chain-Fatty-Acid Coenzyme A Ligase (EC 6.2.1.3), encoded by ENSIPUG00000000524 or ENSIPUG00000010613 or ENSIPUG00000011919 or ENSIPUG00000014771 or ENSIPUG00000015944 or ENSIPUG00000016471 or ENSIPUG00000021455 or ENSIPUG00000023501.
- 10,13,16-docosatrienoyl-CoA + AMP + PPi <-> 10,13,16-docosatriynoic acid + ATP + CoA in the cytosol. Long-Chain-Fatty-Acid Coenzyme A Ligase (EC 6.2.1.3), encoded by ENSIPUG00000000524 or ENSIPUG00000010613 or ENSIPUG00000011919 or ENSIPUG00000014771 or ENSIPUG00000015944 or ENSIPUG00000016471 or ENSIPUG00000021455 or ENSIPUG00000023501.

Subsystem: Fatty acid activation (cytosolic)